A KEGG organism pathway
Organism: Paenisporosarcina cavernae (Prokaryotes > Bacteria > Bacilli > Paenisporosarcina)
The steps and any description are KEGG's general ones. This genome's genes are matched to them by orthology.
Only part of this genome's gene assignments is listed here.

## Reactions
- di-trans,poly-cis-Undecaprenyl diphosphate => di-trans,poly-cis-Undecaprenyl phosphate. di-trans,poly-cis-Undecaprenyl diphosphate + H2O <=> di-trans,poly-cis-Undecaprenyl phosphate + Orthophosphate (R05627, EC 3.6.1.27). Catalysed by undecaprenyl-diphosphatase: D3873_01815.

The pathway described above: Teichoic acid biosynthesis - Paenisporosarcina cavernae
KEGG pathway paek00552
Class: Metabolism > Glycan biosynthesis and metabolism
